Organism: Oryza sativa ssp. japonica
Source: MapMan bin assignment (PLAZA 5.0)

Genes assigned to this bin (6):
LOC107275437 LOC4324172 LOC4326656 LOC4339675 LOC4352499 Os05g0569700

MapMan bin: Nucleotide metabolism > pyrimidines > de novo biosynthesis > CTP synthetase
Identifier: 6.2.1.6
Parent bin: Nucleotide metabolism > pyrimidines > de novo biosynthesis
